One subsystem of Gut microbiome atlas model msp_0192, a genome-scale metabolic model of unclassified Oscillospiraceae (metagenomic species pangenome msp_0192): 12 reactions.
The model file names no subsystems; reactions are grouped by the subsystem or pathway that their identifiers have in BiGG, VMH, KEGG or MetaCyc, so a group may be only a fragment of its pathway.

reaction | equation | compartment | EC | gene rule | PMID
L-Serine hydro-lyase (adding indoleglycerol-phosphate) | L-Serine + indol → H2O + L-Tryptophan | cytosol | 4.2.1.20 | - | -
Phosphoenolpyruvate:D-erythrose-4-phosphate | H2O + Phosphoenolpyruvate + D-Erythrose4-phosphate → Phosphate + H+ + DAHP | cytosol | 2.5.1.54, 4.1.2.15 | - | -
2-Dehydro-3-deoxy-D-arabino-heptonate 7-phosphate phosphate-lyase | DAHP → Phosphate + H+ + 5-Dehydroquinate | cytosol | 4.2.3.4, 4.6.1.3 | - | -
3-Dehydroquinate hydro-lyase | 5-Dehydroquinate → H2O + 3-Dehydroshikimate | cytosol | 4.2.1.10 | - | -
Shikimate:NADP+ 5-oxidoreductase | NADP + Shikimate ⇌ NADPH + H+ + 3-Dehydroshikimate | cytosol | 1.1.1.25, 1.1.1.282 | - | -
(1S,2R)-1-C-(indol-3-yl)glycerol 3-phosphate | Glyceraldehyde3-phosphate + indol → Indoleglycerol phosphate | cytosol | 4.1.2.8, 4.2.1.20 | - | -
ATP:shikimate 3-phosphotransferase | ATP + Shikimate → ADP + 3-phosphoshikimate | cytosol | 2.7.1.71 | - | -
Phosphoenolpyruvate:3-phosphoshikimate | Phosphoenolpyruvate + 3-phosphoshikimate ⇌ Phosphate + H+ + 5-O--1-Carboxyvinyl-3-phosphoshikimate | cytosol | 2.5.1.19 | - | -
5-O-(1-Carboxyvinyl)-3-phosphoshikimate phosphate-lyase | 5-O--1-Carboxyvinyl-3-phosphoshikimate → Phosphate + H+ + Chorismate | cytosol | 4.2.3.5 | - | -
Chorismate pyruvate-lyase (amino-accepting) | NH3 + Chorismate → H2O + Pyruvate + H+ + Anthranilate | cytosol | 4.1.3.27 | - | -
Chorismate pyruvate-lyase (amino-accepting) | L-Glutamine + Chorismate → Pyruvate + L-Glutamate + H+ + Anthranilate | cytosol | 4.1.3.27 | - | -
Chorismate pyruvatemutase | Chorismate → Prephenate | cytosol | 5.4.99.5 | - | -

Subsystem: Phenylalanine, tyrosine and tryptophan biosynthesis